Metabolism of ingested MeSeO2H into MeSeH

Organism: Mus musculus
Source: Reactome R-MMU-5263617; GO: selenium compound metabolic process (GO:0001887)

Inferred computationally, by protein orthology, from the curated human pathway; names of forms and residue numbers follow that pathway's proteins.

Part of: Selenoamino acid metabolism

PMID: 19406206, 11782468

Steps in order:

Step 1. MeSeO2H is reduced to MeSeOH by TXNRD1
Reaction: NADPH + H+ + MeSeO2H → H2O + MeSeOH + NADP+
Takes place in: cytosol
Enzyme or catalyst: TNXRD1:FAD dimer, methylseleninic acid reductase activity
Where:
  MeSeO2H = methylseleninic acid
  MeSeOH = methylselenenic acid
  TNXRD1:FAD dimer = complex of 2 FAD(3-), 2 TXNRD1
PMID: 11782468
Followed by: step 2

Step 2. MeSeOH is reduced to MeSeH by TXNRD1
Reaction: NADPH + H+ + MeSeOH → MeSeH + H2O + NADP+
Takes place in: cytosol
Enzyme or catalyst: TNXRD1:FAD dimer, methylselenol reductase activity
Where:
  MeSeH = methylselenol
PMID: 11782468

Members (1): Txnrd1